One subsystem of AGORA2 Enterobacter hormaechei ATCC 49162, a genome-scale metabolic model of Enterobacter hormaechei ATCC 49162, version 2.01: 28 reactions and 39 genes.

- cellobiose + H2O => 2 D-glucose in the cytosol. 1,4-beta-D-Glucan glucohydrolase (EC 3.2.1.21), encoded by BH712_RS14270 or I6L63_RS03140 or BH712_RS22185 or bglX or I6L63_RS11640.
- H2O + alpha-Methyl-D-glucoside <=> D-glucose + methanol in the cytosol. beta-glucosidase (methyl-alpha-D-glucoside) (EC 3.2.1.21), encoded by BH712_RS14270 or BH712_RS22185 or I6L63_RS03140 or bglX or I6L63_RS11640.
- H2O + beta-Methylglucoside <=> D-glucose + methanol in the cytosol. beta-glucosidase (EC 3.2.1.21), encoded by BH712_RS14270 or I6L63_RS03140 or bglX or BH712_RS22185 or I6L63_RS11640.
- Maltose + phosphate <=> beta D-Glucose 1-phosphate + D-glucose in the cytosol. Maltose phosphorylase (EC 2.4.1.8), encoded by BH712_RS01660 and BH712_RS01660.
- phosphate + Trehalose <=> beta D-Glucose 1-phosphate + D-glucose in the cytosol. alpha,alpha-Trehalose:orthophosphate beta-D-glucosyltransferase (EC 2.4.1.64), encoded by BH712_RS01660 and BH712_RS01660.
- 2 Sucrose <=> 1F-beta-D-Fructosylsucrose + D-glucose in the cytosol. Sucrose:sucrose 1F-beta-D-fructosyltransferase, encoded by pncB or BH712_RS06135.
- ATP + cellobiose => 6-Phospho-beta-D-glucosyl-(1,4)-D-glucose + ADP + H+ in the cytosol. beta-glucoside kinase, cellobiose kinase, encoded by thiK or BH712_RS05395.
- H2O + Sucrose 6-phosphate => D-Fructose + D-Glucose 6-phosphate in the cytosol. beta-fructofuranosidase (EC 3.2.1.26), no gene assigned.
- D-Glucose 6-phosphate + UDPglucose => H+ + alpha,alpha-Trehalose 6-phosphate + UDP in the cytosol. alpha,alpha-trehalose-phosphate synthase (UDP-forming) (EC 2.4.1.15), encoded by BH712_RS18690.
- H2O + alpha,alpha-Trehalose 6-phosphate => D-Glucose 6-phosphate + D-glucose in the cytosol. trehalose-6-phosphate hydrolase (EC 3.2.1.93), encoded by BH712_RS13465 or BH712_RS11770.
- H2O + alpha,alpha-Trehalose 6-phosphate => phosphate + Trehalose in the cytosol. trehalose-phosphatase (EC 3.1.3.12), encoded by BH712_RS18685.
- Trehalose <=> Maltose in the cytosol. maltose trehalose isomerase (EC 5.4.99.16), encoded by BH712_RS22040.
- Maltose + maltotriose => D-glucose + Maltotetraose in the cytosol. Amylomaltase (maltotriose) (EC 2.4.1.25), encoded by BH712_RS19365.
- Maltose + Maltotetraose => D-glucose + maltopentaose in the cytosol. Amylomaltase (maltotetraose) (EC 2.4.1.25), encoded by BH712_RS19365.
- Maltose + maltopentaose => D-glucose + Maltohexaose in the cytosol. Amylomaltase (maltopentaose) (EC 2.4.1.25), encoded by BH712_RS19365.
- Maltose + Maltohexaose => D-glucose + maltoheptaose in the cytosol. Amylomaltase (maltohexaose) (EC 2.4.1.25), encoded by BH712_RS19365.
- maltoheptaose + phosphate <=> D-Glucose 1-phosphate + Maltohexaose in the cytosol. Maltodextrin phosphorylase (maltoheptaose) (EC 2.4.1.1), encoded by malP or BH712_RS19360.
- 3-Phospho-D-glyceroyl phosphate + D-Glucose 1-phosphate => 3-Phospho-D-glycerate + Alpha-D-Glucose 1,6-bisphosphate in the cytosol. 3 phospho D glyceroyl phosphate alpha D glucose 1 phosphate 6 phosphotransferase, encoded by BH712_RS15190.
- 2 D-Glucose 1-phosphate + H+ => Alpha-D-Glucose 1,6-bisphosphate + D-glucose in the cytosol. D Glucose 1 phosphate D glucose 1 phosphate 6 phosphotransferase irreversible, encoded by I6L63_RS22925.
- maltopentaose + phosphate <=> D-Glucose 1-phosphate + Maltotetraose in the cytosol. Maltodextrin phosphorylase (maltopentaose) (EC 2.4.1.1), encoded by malP or BH712_RS19360.
- Maltohexaose + phosphate <=> D-Glucose 1-phosphate + maltopentaose in the cytosol. Maltodextrin phosphorylase (maltohexaose) (EC 2.4.1.1), encoded by malP or BH712_RS19360.
- H2O + Maltose => 2 D-glucose in the cytosol. Alpha-Glucosidase (EC 3.2.1.20), encoded by (I6L63_RS21395 or BH712_RS06805 or I6L63_RS22820 or I6L63_RS13980) or BH712_RS09300 or (I6L63_RS18845 or BH712_RS11790 or mngB or BH712_RS07305).
- Acetyl-CoA + Maltose <=> Acetyl-maltose + CoA in the cytosol. maltose O-acetyltransferase (EC 2.3.1.79), encoded by maa or BH712_RS08895.
- H2O + Trehalose => 2 D-glucose in the cytosol. Alpha, Alpha-Trehalase (EC 3.2.1.28), encoded by BH712_RS00750 or BH712_RS23415.
- ADP alpha-D-glucoside(2-) => ADP + Glycogen + H+ in the cytosol. glycogen synthase (ADPGlc) (EC 2.4.1.21), encoded by BH712_RS19320.
- Glycogen + phosphate => D-Glucose 1-phosphate in the cytosol. glycogen phosphorylase, encoded by (BH712_RS19360 or malP) or (BH712_RS19325 or glgP).
- H2O + Maltose 6-phosphate => D-Glucose 6-phosphate + D-glucose in the cytosol. maltose-6-phosphate hydrolase (EC 3.2.1.122), encoded by BH712_RS16280 or BH712_RS14425.
- H2O + UDPglucose => D-Glucose 1-phosphate + 2 H+ + UMP in the cytosol. UDPglucose Pyrophosphohydrolase (EC 3.6.1.45, 3.6.1.8, 3.6.1.9), encoded by BH712_RS08790.

Genes: BH712_RS19365, BH712_RS14270, I6L63_RS03140, BH712_RS22185, bglX, I6L63_RS11640, thiK, BH712_RS05395, BH712_RS15190, I6L63_RS22925, BH712_RS19360, malP, BH712_RS19325, glgP, BH712_RS19320, I6L63_RS21395, BH712_RS06805, I6L63_RS22820, I6L63_RS13980, BH712_RS09300, I6L63_RS18845, BH712_RS11790, mngB, BH712_RS07305, BH712_RS16280, BH712_RS14425, maa, BH712_RS08895, BH712_RS01660, BH712_RS22040, pncB, BH712_RS06135, BH712_RS13465, BH712_RS11770, BH712_RS18685, BH712_RS18690, BH712_RS00750, BH712_RS23415, BH712_RS08790

Subsystem: Starch and sucrose metabolism